Organism: Pseudomonas mangiferae. Proteins placed by automatic annotation (unreviewed entries).

Sub-pathway: 3-deoxy-D-manno-octulosonate from D-ribulose 5-phosphate
Step 2 of 3: 3-deoxy-8-phosphooctulonate synthase (EC 2.5.1.55). Genes: kdsA (FM069_07020, A0A553H156)
  D-arabinose 5-phosphate + phosphoenolpyruvate + H2O = 3-deoxy-alpha-D-manno-2-octulosonate-8-phosphate + phosphate [RHEA:14053]

Pathway: 3-deoxy-D-manno-octulosonate biosynthesis (carbohydrate biosynthesis) in Pseudomonas mangiferae.
